Viral protein interaction with cytokine and cytokine receptor - Macaca nemestrina (pig-tailed macaque)
KEGG pathway mni04061
Organism: Macaca nemestrina (pig-tailed macaque) (Eukaryotes > Animals > Mammals > Primates)
Genes are placed on KEGG's reference pathway by orthology. The organism may not use every step.
Class: Environmental Information Processing > Signaling molecules and interaction

Interactions and regulation (reference wiring, genes placed by orthology):
* Key: -> activation, -| inhibition, => induced expression, =| repressed expression, --- binding, -+- dissociation, ..> indirect effect, -/- lost interaction, ... state change.
* CCL5 group (CCL5, CCL3, CCL8, CCL14, CCL16, CCL15, CCL13, CCL7, 105468574 [CCL3], 105485107 [CCL15_23]) -> CCR1
* CCL15 group (CCL5, CCL15, CCL13, CCL7, CCL11, CCL24, CCL26, CCL27, CCL28, 105485107 [CCL15_23], 105485704 [CCL27]) -> CCR3
* CCL20 -> CCR6
* CCL1 -> CCR8
* CXCL1 group (CXCL1, CXCL8, 105471157 [CXCL1_2_3], 105477292 [CXCL1_2_3], 105477387 [CXCL1_2_3]) -> CXCR1
* CXCL12 -> CXCR4/ACKR3
* IL10 -> the complex of IL10RB + IL10RA
* TNF -> TNFRSF1A; TNFRSF1B
* LTA -> TNFRSF1A; LTBR; TNFRSF1B; TNFRSF14
* TNFSF14 -> LTBR; TNFRSF14
* CCL17/CCL22/CCL5 -> CCR4
* CXCL8 group (CXCL1, CXCL8, PPBP, 105471157 [CXCL1_2_3], 105477292 [CXCL1_2_3], 105477387 [CXCL1_2_3]) -> CXCR2
* IL6 -> IL6R
* CCL8 group (CCL8, CCL13, CCL7, CCL2, CCL27, 105485704 [CCL27]) -> CCR2
* CCL25 -> CCR9/ACKR4
* IL2 -> the complex of IL2RG + IL2RB + IL2RA; the complex of IL2RG + IL2RB
* TNFSF10 -> TNFRSF10B/TNFRSF10A; TNFRSF10C/TNFRSF10D/105482148 [TNFRSF10D]
* CCL3 group (CCL3, CCL5, CCL8, 105468574 [CCL3], 105468575 [CCL4], 105485102 [CCL4]) -> CCR5
* CCL27/CCL28/105485704 [CCL27] -> CCR10
* PF4V1 group (PF4V1, CXCL9, CXCL10, CXCL11, CXCL13, 105477388 [PF4]) -> CXCR3
* CXCL13 -> CXCR5
* XCL1/105493010 [XCL] -> XCR1
* IL18/IL37 -> the complex of IL18RAP + IL18R1
* CCL19/CCL21 -> ACKR4/CCR7
* CX3CL1 -> CX3CR1
* IL19/IL20/IL24 -> the complex of IL20RB + IL20RA
* IL34 -> CSF1R
* CSF1 -> CSF1R
* IL20/IL24 -> the complex of IL20RB + IL22RA1

Genes:
* TNF (105497642): tumor necrosis factor isoform X2 [K03156]
* TNFRSF1A (105484176): tumor necrosis factor receptor superfamily member 1A [K03158]
* LTBR (105484178): lymphotoxin beta receptor TNFR superfamily member 3 [K03159]
* CXCR1 (105481204): C-X-C chemokine receptor type 1 [K04175]
* CCR1 (105480349): C-C chemokine receptor type 1 [K04176]
* CCR2 (105480351): C-C chemokine receptor type 2 [K04177]
* CCR3 (105480350): C-C chemokine receptor type 3 [K04178]
* CCR4 (105470938): C-C chemokine receptor type 4 [K04179]
* CCR5 (105480352): C-C chemokine receptor type 5 [K04180]
* CCR6 (105487563): C-C chemokine receptor type 6 [K04181]
* CCR7 (105472203): C-C chemokine receptor type 7 [K04182]
* CCR8 (105480227): C-C chemokine receptor type 8 [K04183]
* CCR9 (105480344): C-C chemokine receptor type 9 [K04184]
* CCR10 (105472106): C-C chemokine receptor type 10 [K04185]
* ACKR4 (105490368): atypical chemokine receptor 4 [K04186]
* CXCR3 (105476639): C-X-C chemokine receptor type 3 [K04188]
* CXCR4 (105492570): C-X-C chemokine receptor type 4 [K04189]
* CXCR5 (105476395): C-X-C chemokine receptor type 5 [K04190]
* CX3CR1 (105480223): CX3C chemokine receptor 1 [K04192]
* XCR1 (105480348): XC chemokine receptor 1 [K04193]
* ACKR3 (105473859): C-X-C chemokine receptor type 7 (atypical chemokine receptor 3) [K04304]
* TNFSF10 (105465646): tumor necrosis factor ligand superfamily member 10 [K04721]
* TNFRSF10B (105482067): tumor necrosis factor receptor superfamily member 10A/B [K04722]
* TNFRSF10A (105482149): tumor necrosis factor receptor superfamily member 10A/B [K04722]
* CXCR2 (105481202): C-X-C chemokine receptor type 2 [K05050]
* IL6R (105497972): LOW QUALITY PROTEIN: interleukin-6 receptor subunit alpha [K05055]
* IL6ST (105499399): interleukin 6 signal transducer [K05060]
* IL2RA (105494366): interleukin-2 receptor subunit alpha isoform X1 [K05068]
* IL2RB (105464497): interleukin-2 receptor subunit beta isoform X2 [K05069]
* IL2RG (105476651): cytokine receptor common subunit gamma [K05070]
* CSF1R (105466874): macrophage colony-stimulating factor 1 receptor [K05090; EC 2.7.10.1]
* IL10RA (105476423): interleukin 10 receptor alpha [K05134]
* IL10RB (105472706): interleukin 10 receptor beta [K05135]
* IL20RA (105465683): interleukin 20 receptor alpha [K05136]
* IL20RB (105469919): interleukin 20 receptor beta [K05137]
* IL22RA1 (105494443): interleukin 22 receptor alpha 1 [K05138]
* TNFRSF1B (105473177): tumor necrosis factor receptor superfamily member 1B [K05141]
* TNFRSF14 (105496695): tumor necrosis factor receptor superfamily member 14 [K05152]
* IL18R1 (105490127): interleukin 18 receptor 1 [K05173]
* IL18RAP (105490128): interleukin 18 receptor accessory protein [K05174]
* IL6 (105475680): interleukin-6 isoform X1 [K05405]
* PF4V1 (105477298): platelet factor 4 variant [K05407]
* 105477388: platelet factor 4-like [K05407]
* 105468574: C-C motif chemokine 3-like [K05408]
* CCL3 (105485104): C-C motif chemokine 3 [K05408]
* CXCL9 (105477267): C-X-C motif chemokine 9 [K05416]
* IL2 (105486135): interleukin-2 precursor [K05429]
* IL10 (105484849): interleukin-10 precursor [K05443]
* IL19 (105484853): interleukin 19 [K05444]
* CSF1 (105479257): macrophage colony-stimulating factor 1 isoform X1 [K05453]
* LTA (105497641): lymphotoxin alpha (TNF superfamily, member 1) [K05468]
* TNFSF14 (105484608): tumor necrosis factor ligand superfamily member 14 [K05477]
* IL18 (105493609): interleukin-18 [K05482]
* IL37 (105471788): interleukin 37 [K05485]
* 105471157: growth-regulated alpha protein-like [K05505]
* 105477292: uncharacterized protein LOC105477292 [K05505]
* CXCL1 (105477297): growth-regulated alpha protein [K05505]
* 105477387: C-X-C motif chemokine 3-like [K05505]
* 105493010: C motif chemokine [K05507]
* XCL1 (105493011): C motif chemokine [K05507]
* CX3CL1 (105494028): C-X3-C motif chemokine 1 [K05508]
* CCL7 (105485161): C-C motif chemokine 7 [K05509]
* 105485107: C-C motif chemokine 15/23 [K05511]
* CCL15 (105485112): C-C motif chemokine 15/23 [K05511]
* CCL19 (105485701): C-C motif chemokine 19 [K05512]
* CCL28 (105487479): C-C motif chemokine 28 [K05513]
* CCL1 (105485157): C-C motif chemokine 1 [K05514]
* PPBP (105477294): platelet basic protein [K10029]
* CXCL8 (105477300): interleukin-8 precursor [K10030]
* CXCL12 (105486587): stromal cell-derived factor 1 isoform X1 [K10031]
* CXCL13 (105477243): C-X-C motif chemokine 13 [K10032]
* CXCL14 (105467119): C-X-C motif chemokine 14 [K10033]
* CCL5 (105485120): C-C motif chemokine 5 [K12499]
* CXCL10 (105477263): C-X-C motif chemokine 10 precursor [K12671]
* CXCL11 (105477264): C-X-C motif chemokine 11 [K12672]
* 105468575: C-C motif chemokine 4 [K12964]
* 105485102: C-C motif chemokine 4 [K12964]
* CCL25 (105483630): C-C motif chemokine 25 [K13072]
* CCL2 (105485162): C-C motif chemokine 2 precursor [K14624]
* CCL20 (105473970): C-C motif chemokine 20 [K14625]
* CCL21 (105485700): C-C motif chemokine 21 [K16062]
* CCL13 (105485158): C-C motif chemokine 13 [K16595]
* CCL8 (105485159): C-C motif chemokine 8 [K16596]
* CCL11 (105485160): C-C motif chemokine 11 [K16597]
* 105485704: C-C motif chemokine 27 [K16598]
* CCL27 (112422921): C-C motif chemokine 27 [K16598]
* CCL17 (105494026): C-C motif chemokine 17 [K21083]
* CCL14 (105485111): C-C motif chemokine 14 [K21092]
* CCL16 (105485109): C-C motif chemokine 16 [K21093]
* CCL18 (105485106): C-C motif chemokine 18 [K21094]
* CCL22 (105494029): C-C motif chemokine 22 [K21095]
* CCL26 (105496737): C-C motif chemokine 26 [K21096]
* CCL24 (105496739): C-C motif chemokine 24 [K21097]
* IL34 (105491293): interleukin 34 [K22633]
* IL20 (105484850): interleukin 20 [K22667]
* IL24 (105484857): interleukin 24 [K22668]
* TNFRSF10C (105482150): tumor necrosis factor receptor superfamily member 10C [K22701]
* TNFRSF10D (105482065): tumor necrosis factor receptor superfamily member 10D [K22702]
* 105482148: tumor necrosis factor receptor superfamily member 10D [K22702]
